Pathway: Pentose and glucuronate interconversions - Campylobacter californiensis
KEGG pathway ccaq00040
Organism: Campylobacter californiensis (Prokaryotes > Bacteria > Campylobacterota > Campylobacter)
Derived from the reference map by orthology, which does not show that the pathway is active here.
Class: Metabolism > Carbohydrate metabolism

## Reactions
* D-Glucose 1-phosphate => UDP-glucose. UTP + D-Glucose 1-phosphate <=> Diphosphate + UDP-glucose (R00289, EC 2.7.7.9). Catalysed by UTP--glucose-1-phosphate uridylyltransferase: galU (CCAL_1392).
* D-Ribulose 5-phosphate <=> D-Xylulose 5-phosphate (R01529, EC 5.1.3.1). Catalysed by ribulose-phosphate 3-epimerase: rpe (CCAL_1150).
* D-Ribulose 1-phosphate <=> Glycerone phosphate + Glycolaldehyde (R12696, EC 4.1.2.17). Catalysed by L-fuculose-phosphate aldolase: CCAL_1030.
